AGORA2 Rudanella lutea DSM 19387: CoA synthesis
Organism: Rudanella lutea DSM 19387
13 reactions and 11 genes.

reaction | equation | compartment | EC | gene rule | PMID
ATP:Pantothenate 4-Phosphotransferase | ATP + pantetheine ⇌ ADP + H+ + Pantetheine 4-phosphate | cytosol | 2.7.1.33 | 1089547.3.2006_9.peg or 1089547.3.767_9.peg | -
Phosphopantetheine Adenylyltransferase (Ec 2.7.7.3) | ATP + H+ + Pantetheine 4-phosphate → Dephospho-CoA + Diphosphate | cytosol | - | 1089547.3.705_15.peg | -
Dephospho Coenzyme A Kinase | ATP + Dephospho-CoA → ADP + CoA + H+ | cytosol | 2.7.1.24 | 1089547.3.4390_12.peg | -
2 dehydropantoate formaldehyde lyase 3 methyl 2 oxobutanoate forming | 2-Dehydropantoate ⇌ 3-methyl-2-oxobutanoate + formaldehyde | cytosol | - | g.29244.CDS.4164 | -
3-methyl-2-oxobutanoate hydroxymethyltransferase | 3-methyl-2-oxobutanoate + H2O + 5,10-Methylenetetrahydrofolate → 2-Dehydropantoate + 5,6,7,8-Tetrahydrofolate | cytosol | 2.1.2.11 | 1089547.3.2144.peg | -
2 dehydropantoate 2 reductase | 2-Dehydropantoate + H+ + NADPH ⇌ NADP+ + (R)-Pantoate | cytosol | 1.1.1.169 | g.29244.CDS.3243 | -
pantothenate synthase | beta-alanine + ATP + (R)-Pantoate → AMP + H+ + (R)-Pantothenate + Diphosphate | cytosol | 6.3.2.1 | 1089547.3.3784.peg | -
Pantothenate Kinase | ATP + (R)-Pantothenate → D-4-Phosphopantothenate + ADP + H+ | cytosol | 2.7.1.33 | 1089547.3.2006_9.peg or 1089547.3.767_9.peg | -
Phosphopantothenate-Cysteine Ligase | D-4-Phosphopantothenate + ATP + L-cysteine → N-((R)-4-Phosphopantothenoyl)-L-cysteine + AMP + H+ + Diphosphate | cytosol | 6.3.2.-, 6.3.2.5 | 1089547.3.peg.757 | -
Phosphopantothenoylcysteine Decarboxylase | N-((R)-4-Phosphopantothenoyl)-L-cysteine + H+ → CO2 + Pantetheine 4-phosphate | cytosol | 4.1.1.36 | 1089547.3.757.peg | -
(R)-4-Phosphopantothenate:L-Cysteine Ligase Ec:6.3.2.5 | D-4-Phosphopantothenate + CTP + L-cysteine → N-((R)-4-Phosphopantothenoyl)-L-cysteine + CMP + H+ + Diphosphate | cytosol | 6.3.2.5 | 1089547.3.757.peg | -
acyl-carrier protein synthase | apoprotein + CoA → acyl carrier protein + H+ + adenosine 3,5-bismonophosphate(4-) | cytosol | 2.7.8.7 | - | -
[acyl-carrier-protein] phosphodiesterase | acyl carrier protein + H2O → apoprotein + H+ + Pantetheine 4-phosphate | cytosol | 3.1.4.14 | g.29244.CDS.655 | -

Genes: g.29244.CDS.4164, g.29244.CDS.655, 1089547.3.4390_12.peg, g.29244.CDS.3243, 1089547.3.2144.peg, 1089547.3.3784.peg, 1089547.3.2006_9.peg, 1089547.3.767_9.peg, 1089547.3.757.peg, 1089547.3.peg.757, 1089547.3.705_15.peg